Organism: Mycolicibacterium psychrotolerans. Proteins placed by automatic annotation (unreviewed entries).

Sub-pathway: 2-amino-4-hydroxy-6-hydroxymethyl-7,8-dihydropteridine diphosphate from 7,8-dihydroneopterin triphosphate
Step 3 of 4: dihydroneopterin aldolase (EC 4.1.2.25); 7,8-dihydroneopterin oxygenase (EC 1.13.11.81). Genes: folB (MPSYJ_15290, A0A7I7M774)
  7,8-dihydroneopterin = 6-hydroxymethyl-7,8-dihydropterin + glycolaldehyde [RHEA:10540]
  7,8-dihydroneopterin + O2 = 7,8-dihydroxanthopterin + glycolaldehyde + formate + H(+) [RHEA:45332]
Step 4 of 4: 2-amino-4-hydroxy-6-hydroxymethyldihydropteridine diphosphokinase (EC 2.7.6.3). Genes: folK (MPSYJ_15300, A0A7I7M9N6)
  6-hydroxymethyl-7,8-dihydropterin + ATP = (7,8-dihydropterin-6-yl)methyl diphosphate + AMP + H(+) [RHEA:11412]

Sub-pathway: 7,8-dihydrofolate from 2-amino-4-hydroxy-6-hydroxymethyl-7,8-dihydropteridine diphosphate and 4-aminobenzoate
Step 1 of 2: dihydropteroate synthase (EC 2.5.1.15). Genes: folP_1 (MPSYJ_15280, A0A7I7M881)
  (7,8-dihydropterin-6-yl)methyl diphosphate + 4-aminobenzoate = 7,8-dihydropteroate + diphosphate [RHEA:19949]

Sub-pathway: 5,6,7,8-tetrahydrofolate from 7,8-dihydrofolate
Step 1 of 1: dihydrofolate reductase (EC 1.5.1.3). Genes: folA (MPSYJ_43060, A0A7I7MF97)
  (6S)-5,6,7,8-tetrahydrofolate + NADP(+) = 7,8-dihydrofolate + NADPH + H(+) [RHEA:15009]

Not placed at a step:
Other members. Genes: folP_2 (MPSYJ_23570, A0A7I7MA56)

Pathway: tetrahydrofolate biosynthesis (cofactor biosynthesis) in Mycolicibacterium psychrotolerans.
